L-phenylalanine biosynthesis in Siminovitchia acidinfaciens

Class: Amino-acid biosynthesis. Proteins placed by automatic annotation (unreviewed entries).

Sub-pathway: phenylpyruvate from prephenate
Step 1 of 1: prephenate dehydratase (EC 4.2.1.51). Genes: pheA (D4T97_011175, A0A429XZT1)
  prephenate + H(+) = 3-phenylpyruvate + CO2 + H2O [RHEA:21648]
